FAD biosynthesis in Propionispora hippei DSM 15287

Class: Cofactor biosynthesis. Proteins placed by automatic annotation (unreviewed entries).

Sub-pathway: FAD from FMN
Step 1 of 1: FAD synthase (EC 2.7.7.2); riboflavin kinase (EC 2.7.1.26). Genes: SAMN02745170_00870 (A0A1M6D7S2)
  FMN + ATP + H(+) = FAD + diphosphate [RHEA:17237]
  riboflavin + ATP = FMN + ADP + H(+) [RHEA:14357]
